Staphylococcus aureus PMB179-1

Carbohydrate-active enzymes of this genome, by CAZy family (locus or protein name [GenBank protein]).
Taxonomy ID: 1280
Lineage: cellular organisms; Bacteria; Bacillati; Bacillota; Bacilli; Caryophanales; Staphylococcaceae; Staphylococcus
Glycoside Hydrolases (GH) in 13 proteins; GlycosylTransferases (GT) in 22 proteins; Polysaccharide Lyases (PL) in 2 proteins; Carbohydrate Esterases (CE) in 1 proteins; Carbohydrate-Binding Modules (CBM) in 6 proteins

GH1
  HCU70_08395 (LacG) [QIT38547.1]
  HCU70_04675 [QIT37868.1]
GH13
  HCU70_11750 [QIT39117.1]
  HCU70_03660 (TreC) [QIT37690.1]
GH32
  HCU70_09220 [QIT38691.1]
GH73
  HCU70_01005 [QIT37207.1]
  HCU70_06040 [QIT38111.1]
  HCU70_07820 [QIT39520.1]
  HCU70_10410 [QIT38866.1]
GH170
  HCU70_05035 [QIT39486.1]
GHnc
  HCU70_05470 [QIT39493.1]
  HCU70_06455 (IsaA) [QIT38187.1]
  HCU70_08905 (SceD) [QIT38636.1]
GT2
  HCU70_02680 [QIT37526.1]
  HCU70_06485 [QIT38192.1]
  HCU70_05930 (PgaC) [QIT38091.1]
  HCU70_04715 [QIT37876.1]
  HCU70_02355 [QIT37462.1]
GT4
  HCU70_03090 [QIT37602.1]
  HCU70_06020 (GtfA) [QIT38107.1]
  HCU70_03085 [QIT37601.1]
  HCU70_01100 [QIT37226.1]
  HCU70_05185 [QIT37963.1]
  HCU70_12330 (BshA) [QIT39226.1]
  HCU70_05335 [QIT37992.1]
GT8
  HCU70_06025 (GtfB) [QIT38108.1]
GT26
  HCU70_02700 [QIT37530.1]
GT28
  HCU70_01215 [QIT37244.1]
  HCU70_12530 [QIT39263.1]
GT51
  HCU70_10650 [QIT38912.1]
  HCU70_12370 [QIT39233.1]
  HCU70_09710 (SgtB) [QIT38779.1]
GT119
  HCU70_00695 [QIT37145.1]
  HCU70_08965 [QIT38648.1]
GTnc
  HCU70_05205 [QIT37967.1]
PL8
  HCU70_08320 (HysA) [QIT38533.1]
  HCU70_10250 [QIT38837.1]
CE9
  HCU70_02370 (NagA) [QIT37465.1]
CBM50
  HCU70_12220 (EbpS) [QIT39205.1]
  HCU70_02080 [QIT37408.1]
  HCU70_13445 [QIT39434.1]
  HCU70_05430 (SpA) [QIT39492.1]
CBM50+CBM50
  HCU70_02555 [QIT37501.1]
CBM50+CBM50+CBM50
  HCU70_03715 (AaA) [QIT37700.1]